Organism: Trochodendron aralioides
Source: MapMan bin assignment (PLAZA 5.0)

Bifunctional beta-D-xylosidase (2):
TAR369G0786, TAR369G0035

Bifunctional beta-D-xylosidase (11):
TAR362G1089, TAR365G0292, TAR365G1203, TAR376G0551, TAR381G0928, TAR625G0108, TAR628G0262, TAR628G0392, TAR628G0467, TAR628G1029, TAR633G1293

MapMan bin: Cell wall organisation > pectin > rhamnogalacturonan I > modification and degradation > alpha-L-arabinofuranosidase activities
Identifier: 21.3.2.2.4
Parent bin: Cell wall organisation > pectin > rhamnogalacturonan I > modification and degradation
Child terms with annotated genes: Cell wall organisation > pectin > rhamnogalacturonan I > modification and degradation > alpha-L-arabinofuranosidase activities > bifunctional alpha-L-arabinofuranosidase and beta-D-xylosidase (ASD) (2); Cell wall organisation > pectin > rhamnogalacturonan I > modification and degradation > alpha-L-arabinofuranosidase activities > bifunctional alpha-L-arabinofuranosidase and beta-D-xylosidase (BXL) (11)
